Eif5
Organism: Mus musculus (translated from human by orthology)
Identifier: P59325
Protein name: Eukaryotic translation initiation factor 5

Regulation collected from pathway and interaction resources:
- Csnk2a1 (Casein kinase II subunit alpha) activates Eif5 [HPRD, HPRD-phos, PhosphoNetworks, PhosphoPoint, PhosphoSite, RLIMS-P, SIGNOR, iPTMnet, phosphoELM; PMID 11861906, 17287340, 18452278, 18669648, 18691976, 19413330, 19415658, 19651622, 20068231, 16227438, 17081983, 18649047]
- Csnk2b (Casein kinase II subunit beta) activates Eif5 [HPRD, HPRD-phos, PhosphoSite, SIGNOR, iPTMnet, phosphoELM; PMID 11861906, 17287340, 18452278, 18669648, 18691976, 19413330, 19415658, 19651622, 20068231, 16227438, 17081983]
- Phosphorylation at Ser174 by Csnk2a1 [HPRD, KEA, SIGNOR; PMID 11861906]; Csnk2a2 [SIGNOR; PMID 11861906]; Csnk2b [HPRD, KEA, SIGNOR; PMID 11861906]
- Phosphorylation at Ser387 by Csnk2a1 [HPRD, KEA, PhosphoNetworks, PhosphoSite, SIGNOR, phosphoELM; PMID 11861906, 17287340, 18452278, 18669648, 18691976, 19413330, 19415658, 19651622, 20068231, 16227438, 17081983, 18649047]; Csnk2b [HPRD, KEA, PhosphoSite, SIGNOR, phosphoELM; PMID 11861906, 17287340, 18452278, 18669648, 18691976, 19413330, 19415658, 19651622, 20068231, 16227438, 17081983]; Csnk2a2 [SIGNOR; PMID 18649047]
- Phosphorylation at Ser388 by Csnk2a1 [HPRD, KEA, PhosphoNetworks, PhosphoSite, RLIMS-P, SIGNOR, phosphoELM; PMID 11861906, 17287340, 18452278, 18669648, 18691976, 19413330, 19415658, 19651622, 20068231, 16227438, 17081983, 18649047]; Csnk2b [HPRD, KEA, PhosphoSite, SIGNOR, phosphoELM; PMID 11861906, 17287340, 18452278, 18669648, 18691976, 19413330, 19415658, 19651622, 20068231, 16227438, 17081983]; Csnk2a2 [SIGNOR; PMID 16227438, 18649047]
- Binding partners, no direction known: Dusp12 [HuRI, IntAct; PMID 25416956, 32296183]; Eif1a [HPRD, Lit-BM-17, SPIKE; PMID 10982835, 16189514]; Eif1ax [HPRD, Lit-BM-17, SPIKE; PMID 10982835, 16189514]